Organism: Rhizopus stolonifer. Proteins placed by automatic annotation (unreviewed entries).

Member. Genes: TEF3_3 (CU098_002106, A0A367K8H1), TEF3_1 (CU098_000413, A0A367K8Y2), TEF3_2 (CU098_000949, A0A367KL03), TEF3_5 (CU098_012328, A0A367KRN1), TEF3_6 (CU098_013905, A0A367KZ49)
  ATP + H2O = ADP + phosphate + H(+) [RHEA:13065]
Other members. Genes: MEF1_1 (CU098_010012, A0A367KMM8), MEF1_3 (CU098_012496, A0A367KV67), MEF1_2 (CU098_012256, A0A367KVA1)

Pathway: polypeptide chain elongation (protein biosynthesis) in Rhizopus stolonifer.
